Protoheme biosynthesis in Pseudotabrizicola algicola

Class: Porphyrin-containing compound metabolism. Proteins placed by automatic annotation (unreviewed entries).

Sub-pathway: protoheme from protoporphyrin-IX
Step 1 of 1: protoporphyrin ferrochelatase (EC 4.98.1.1); coproporphyrin ferrochelatase (EC 4.99.1.9). Genes: hemH (G3572_17755, A0A6B3RTG0)
  heme b + 2 H(+) = protoporphyrin IX + Fe(2+) [RHEA:22584]
  Fe-coproporphyrin III + 2 H(+) = coproporphyrin III + Fe(2+) [RHEA:49572]
